Pathway: Steroid degradation - Hirschia baltica
KEGG pathway hba00984
Organism: Hirschia baltica (Prokaryotes > Bacteria > Alphaproteobacteria > Hirschia)
Genes are placed on KEGG's reference pathway by orthology. The organism may not use every step.
Class: Metabolism > Xenobiotics biodegradation and metabolism

Reactions
3-[(3aS,4S,5R,7aS)-5-Hydroxy-7a-methyl-1-oxooctahydro-1H-inden-4-yl]-3-oxopropanoyl-CoA => Acetyl-CoA + (3aS,4S,5R,7aS)-5-Hydroxy-7a-methyl-1-oxooctahydro-1H-indene-4-carboxyl-CoA. 3-[(3aS,4S,5R,7aS)-5-Hydroxy-7a-methyl-1-oxooctahydro-1H-inden-4-yl]-3-oxopropanoyl-CoA + CoA <=> (3aS,4S,5R,7aS)-5-Hydroxy-7a-methyl-1-oxooctahydro-1H-indene-4-carboxyl-CoA + Acetyl-CoA (R13479, EC 2.3.1.16). Catalysed by acetyl-CoA acyltransferase: Hbal_2835.
9-Carboxy-6-methyl-3,7-dioxononanoyl-CoA => Acetyl-CoA + 7-Carboxy-4-methyl-5-oxoheptanoyl-CoA. 9-Carboxy-6-methyl-3,7-dioxononanoyl-CoA + CoA <=> 7-Carboxy-4-methyl-5-oxoheptanoyl-CoA + Acetyl-CoA (R13483, EC 2.3.1.16). Catalysed by acetyl-CoA acyltransferase: Hbal_2835.
3,24-Dioxocholest-4-en-26-oyl-CoA => Propanoyl-CoA + 3-Oxochol-4-en-24-oyl-CoA. 3,24-Dioxocholest-4-en-26-oyl-CoA + CoA <=> 3-Oxochol-4-en-24-oyl-CoA + Propanoyl-CoA (R13467, EC 2.3.1.16). Catalysed by acetyl-CoA acyltransferase: Hbal_2835.
3,22-Dioxochol-4-en-24-oyl-CoA => Acetyl-CoA + 3-Oxopregnene-20-carboxyl-CoA. 3,22-Dioxochol-4-en-24-oyl-CoA + CoA <=> 3-Oxopregnene-20-carboxyl-CoA + Acetyl-CoA (R13471, EC 2.3.1.16). Catalysed by acetyl-CoA acyltransferase: Hbal_2835.
